# One carbon pool by folate - Agrobacterium vitis VAT03-9
KEGG pathway avv00670
Organism: Agrobacterium vitis VAT03-9 (Prokaryotes > Bacteria > Alphaproteobacteria > Agrobacterium)
The steps and any description are KEGG's general ones. This genome's genes are matched to them by orthology.
Class: Metabolism > Metabolism of cofactors and vitamins

## C1-unit interconversion, prokaryotes (module M00140, complete in this genome)
Step 1: Tetrahydrofolate <=> 5,10-Methylenetetrahydrofolate. 5,10-Methylenetetrahydrofolate + Glycine + H2O <=> Tetrahydrofolate + L-Serine (R00945, EC 2.1.2.1). Catalysed by glycine hydroxymethyltransferase: RvVAT039_07140, glyA1 (RvVAT039_28210).
Step 2: 5,10-Methylenetetrahydrofolate <=> 5,10-Methenyltetrahydrofolate. 5,10-Methylenetetrahydrofolate + NADP+ <=> 5,10-Methenyltetrahydrofolate + NADPH (R01220, EC 1.5.1.5). Catalysed by methylenetetrahydrofolate dehydrogenase (NADP+) / methenyltetrahydrofolate cyclohydrolase: folD1 (RvVAT039_22090).
Step 3: 5,10-Methenyltetrahydrofolate <=> 10-Formyltetrahydrofolate. 5,10-Methenyltetrahydrofolate + H2O <=> 10-Formyltetrahydrofolate + H+ (R01655, EC 3.5.4.9). Catalysed by methylenetetrahydrofolate dehydrogenase (NADP+) / methenyltetrahydrofolate cyclohydrolase: folD1.
Step 4: 10-Formyltetrahydrofolate <=> Tetrahydrofolate. Tetrahydrofolate + Formate + ATP <=> ADP + Orthophosphate + 10-Formyltetrahydrofolate (R00943, EC 6.3.4.3). Catalysed by formate--tetrahydrofolate ligase: fhs (RvVAT039_06420).

## Betaine biosynthesis, choline => betaine (module M00555, complete in this genome)
Step 1: Choline => Betaine aldehyde. Choline + Acceptor <=> Betaine aldehyde + Reduced acceptor (R01025, EC 1.1.99.1). Catalysed by choline dehydrogenase: betA (RvVAT039_24670).
Step 2: Betaine aldehyde => Betaine. Betaine aldehyde + NAD+ + H2O <=> Betaine + NADH + 2 H+ (R02565, EC 1.2.1.8). Catalysed by betaine-aldehyde dehydrogenase: betB (RvVAT039_24680). Alternatively: Betaine aldehyde + NADP+ + H2O <=> Betaine + NADPH + 2 H+ (R02566, EC 1.2.1.8). Catalysed by betaine-aldehyde dehydrogenase: betB.

## Methionine degradation (module M00035, partly present)
Step 1: L-Methionine => S-Adenosyl-L-methionine. Orthophosphate + Diphosphate + S-Adenosyl-L-methionine <=> ATP + L-Methionine + H2O (R00177, EC 2.5.1.6). Catalysed by S-adenosylmethionine synthetase: RvVAT039_20150.
Step 2: S-Adenosyl-L-methionine => S-Adenosyl-L-homocysteine. S-Adenosyl-L-methionine + DNA cytosine <=> S-Adenosyl-L-homocysteine + 5-Methylcytosine in DNA (R04858, EC 2.1.1.37). Catalysed by DNA (cytosine-5)-methyltransferase 1: RvVAT039_04780.
Step 3: S-Adenosyl-L-homocysteine => L-Homocysteine. S-Adenosyl-L-homocysteine + H2O <=> Adenosine + L-Homocysteine (R00192, EC 3.13.2.1). Catalysed by adenosylhomocysteinase: ahcY (RvVAT039_17070).
Step 4: L-Serine + L-Homocysteine => L-Cystathionine. Reaction R01290. No gene is listed for this step.

## Further reactions
  N,N-Dimethylglycine => Sarcosine. N,N-Dimethylglycine + Tetrahydrofolate + Electron-transferring flavoprotein <=> Sarcosine + 5,10-Methylenetetrahydrofolate + Reduced electron-transferring flavoprotein (R01565, EC 1.5.8.4). Catalysed by dimethylglycine dehydrogenase: RvVAT039_01930.
  5-Methyltetrahydrofolate <=> Tetrahydrofolate. 5-Methyltetrahydrofolate + L-Homocysteine <=> Tetrahydrofolate + L-Methionine (R00946, EC 2.1.1.13). Catalysed by 5-methyltetrahydrofolate--homocysteine methyltransferase: metH (RvVAT039_04050).
  Tetrahydrofolate <=> 5,10-Methylenetetrahydrofolate. [Protein]-S8-aminomethyldihydrolipoyllysine + Tetrahydrofolate <=> Dihydrolipoylprotein + 5,10-Methylenetetrahydrofolate + Ammonia (R04125, EC 2.1.2.10). Catalysed by glycine cleavage system T protein (aminomethyltransferase): gcvT_2 (RvVAT039_32940).
  5,10-Methylenetetrahydrofolate <=> Dihydrofolate. dUMP + 5,10-Methylenetetrahydrofolate <=> Dihydrofolate + dTMP (R02101, EC 2.1.1.45). Catalysed by thymidylate synthase: thyA (RvVAT039_02960).
  Dihydrofolate <=> Tetrahydrofolate. Tetrahydrofolate + NAD+ <=> Dihydrofolate + NADH + H+ (R00936, EC 1.5.1.3). Catalysed by dihydrofolate reductase: folA (RvVAT039_02940).
  Dihydrofolate <=> Tetrahydrofolate. Tetrahydrofolate + NADP+ <=> Dihydrofolate + NADPH + H+ (R00939, EC 1.5.1.3). Catalysed by dihydrofolate reductase: folA.
  5,10-Methylenetetrahydrofolate => 5-Methyltetrahydrofolate. 5-Methyltetrahydrofolate + NAD+ <=> 5,10-Methylenetetrahydrofolate + NADH + H+ (R07168, EC 1.5.1.54). Catalysed by methylenetetrahydrofolate reductase (NADH): metF (RvVAT039_03760), metF (RvVAT039_41550).
  5,10-Methenyltetrahydrofolate => Folinic acid. Folinic acid <=> 5,10-Methenyltetrahydrofolate + H2O (R02300, EC 2.1.2.10). Catalysed by glycine cleavage system T protein (aminomethyltransferase): gcvT_2.
  Folinic acid => 5,10-Methenyltetrahydrofolate. ATP + Folinic acid + H+ <=> ADP + Orthophosphate + 5,10-Methenyltetrahydrofolate (R02301, EC 6.3.3.2). Catalysed by 5-formyltetrahydrofolate cyclo-ligase: RvVAT039_09790.
  5,10-Methenyltetrahydrofolate => Tetrahydrofolate. 5'-Phosphoribosylglycinamide + 5,10-Methenyltetrahydrofolate + H2O <=> 5'-Phosphoribosyl-N-formylglycinamide + Tetrahydrofolate (R04326, EC 2.1.2.2). Catalysed by phosphoribosylglycinamide formyltransferase 1: purN (RvVAT039_27920).
  10-Formyltetrahydrofolate => Tetrahydrofolate. 10-Formyltetrahydrofolate + H2O <=> Formate + Tetrahydrofolate (R00944, EC 3.5.1.10). Catalysed by formyltetrahydrofolate deformylase: purU2 (RvVAT039_12300).
  10-Formyltetrahydrofolate <=> Tetrahydrofolate. 10-Formyltetrahydrofolate + 5'-Phosphoribosylglycinamide <=> Tetrahydrofolate + 5'-Phosphoribosyl-N-formylglycinamide (R04325, EC 2.1.2.2). Catalysed by phosphoribosylglycinamide formyltransferase 1: purN.
  10-Formyltetrahydrofolate <=> Tetrahydrofolate. 10-Formyltetrahydrofolate + 1-(5'-Phosphoribosyl)-5-amino-4-imidazolecarboxamide <=> Tetrahydrofolate + 1-(5'-Phosphoribosyl)-5-formamido-4-imidazolecarboxamide (R04560, EC 2.1.2.3). Catalysed by phosphoribosylaminoimidazolecarboxamide formyltransferase / IMP cyclohydrolase: purH (RvVAT039_15780).
  Folate => Tetrahydrofolate. Tetrahydrofolate + 2 NAD+ <=> Folate + 2 NADH + 2 H+ (R00937, EC 1.5.1.3). Catalysed by dihydrofolate reductase: folA.
  Folate => Tetrahydrofolate. Tetrahydrofolate + 2 NADP+ <=> Folate + 2 NADPH + 2 H+ (R00940, EC 1.5.1.3). Catalysed by dihydrofolate reductase: folA.
  Folate <=> Dihydrofolate. Dihydrofolate + NAD+ <=> Folate + NADH + H+ (R02235, EC 1.5.1.3). Catalysed by dihydrofolate reductase: folA.
  Folate <=> Dihydrofolate. Dihydrofolate + NADP+ <=> Folate + NADPH + H+ (R02236, EC 1.5.1.3). Catalysed by dihydrofolate reductase: folA.

## Other genes on the map
  lpdA2 (RvVAT039_14440): dihydrolipoyl dehydrogenase [K00382; EC 1.8.1.4]
  lpdA1 (RvVAT039_31850): dihydrolipoyl dehydrogenase [K00382; EC 1.8.1.4]
  gcvP (RvVAT039_32920): glycine dehydrogenase (decarboxylating) [K00281; EC 1.4.4.2]
  gcvH (RvVAT039_32930): glycine cleavage system H protein [K02437]

## Compounds on the reference map, across all species
ATP; S-Adenosyl-L-methionine; S-Adenosyl-L-homocysteine; Glycine; L-Serine; L-Methionine; L-Cysteine; Tetrahydrofolate; Choline; 5,10-Methylenetetrahydrofolate; L-Homocysteine; Adenosine; Sarcosine; 10-Formyltetrahydrofolate; dTMP; dUMP; Dihydrofolate; 5-Methyltetrahydrofolate; 5,10-Methenyltetrahydrofolate; Folate; Betaine aldehyde; 5-Formiminotetrahydrofolate; Betaine; N,N-Dimethylglycine; L-Cystathionine; Folinic acid

## Modules complete in this genome
  Tetrahydrofolate biosynthesis, GTP => THF (M00126)
  C1-unit interconversion, prokaryotes (M00140)
  Betaine biosynthesis, choline => betaine (M00555)
  Glycine cleavage system (M00621)

## Related pathways
  Glycine, serine and threonine metabolism; Cysteine and methionine metabolism; Folate biosynthesis
